Organism: Raphanus sativus
Source: PlantRegMap
Method: promoter motif matches that lie in conserved elements or pass the FunTFBS conservation filter

Targets with a functional binding site (FunTFBS) (53):
Rsa1.0_00132.1_g00003.1, Rsa1.0_04415.1_g00006.1, Rsa1.0_02505.1_g00003.1, Rsa1.0_04896.1_g00004.1, Rsa1.0_00484.1_g00020.1, Rsa1.0_00015.1_g00084.1, Rsa1.0_00337.1_g00003.1, Rsa1.0_00015.1_g00083.1, Rsa1.0_00748.1_g00017.1, Rsa1.0_00920.1_g00015.1, Rsa1.0_00189.1_g00013.1, Rsa1.0_01896.1_g00004.1, Rsa1.0_00010.1_g00006.1, Rsa1.0_05539.1_g00002.1, Rsa1.0_00251.1_g00010.1, Rsa1.0_06989.1_g00005.1, Rsa1.0_00487.1_g00018.1, Rsa1.0_00251.1_g00009.1, Rsa1.0_05367.1_g00002.1, Rsa1.0_01198.1_g00009.1, Rsa1.0_00101.1_g00011.1, Rsa1.0_01947.1_g00004.1, Rsa1.0_04978.1_g00002.1, Rsa1.0_00243.1_g00007.1, Rsa1.0_00595.1_g00016.1,
Rsa1.0_00977.1_g00013.1, Rsa1.0_02931.1_g00003.1, Rsa1.0_01424.1_g00004.1, Rsa1.0_00073.1_g00015.1, Rsa1.0_00327.1_g00020.1, Rsa1.0_00190.1_g00002.1, Rsa1.0_00056.1_g00002.1, Rsa1.0_00406.1_g00007.1, Rsa1.0_00092.1_g00057.1, Rsa1.0_00579.1_g00005.1, Rsa1.0_03009.1_g00002.1, Rsa1.0_01972.1_g00005.1, Rsa1.0_00749.1_g00005.1, Rsa1.0_00948.1_g00008.1, Rsa1.0_03640.1_g00005.1, Rsa1.0_00748.1_g00018.1, Rsa1.0_00460.1_g00023.1, Rsa1.0_00008.1_g00032.1, Rsa1.0_02844.1_g00001.1, Rsa1.0_01753.1_g00011.1, Rsa1.0_01995.1_g00003.1, Rsa1.0_04896.1_g00003.1, Rsa1.0_00139.1_g00004.1, Rsa1.0_02032.1_g00001.1, Rsa1.0_00486.1_g00004.1,
Rsa1.0_00269.1_g00032.1, Rsa1.0_00202.1_g00004.1, Rsa1.0_04332.1_g00004.1

Targets with a motif in a conserved element (121):
Rsa1.0_00007.1_g00006.1, Rsa1.0_00015.1_g00072.1, Rsa1.0_00017.1_g00017.1, Rsa1.0_00017.1_g00080.1, Rsa1.0_00031.1_g00025.1, Rsa1.0_00037.1_g00021.1, Rsa1.0_00050.1_g00030.1, Rsa1.0_00051.1_g00034.1, Rsa1.0_00058.1_g00013.1, Rsa1.0_00058.1_g00014.1, Rsa1.0_00060.1_g00039.1, Rsa1.0_00063.1_g00026.1, Rsa1.0_00094.1_g00010.1, Rsa1.0_00101.1_g00042.1, Rsa1.0_00110.1_g00026.1, Rsa1.0_00111.1_g00017.1, Rsa1.0_00121.1_g00006.1, Rsa1.0_00135.1_g00032.1, Rsa1.0_00136.1_g00012.1, Rsa1.0_00169.1_g00011.1, Rsa1.0_00184.1_g00013.1, Rsa1.0_00208.1_g00001.1, Rsa1.0_00247.1_g00005.1, Rsa1.0_00251.1_g00028.1, Rsa1.0_00276.1_g00011.1,
Rsa1.0_00327.1_g00006.1, Rsa1.0_00363.1_g00002.1, Rsa1.0_00363.1_g00003.1, Rsa1.0_00387.1_g00019.1, Rsa1.0_00405.1_g00021.1, Rsa1.0_00407.1_g00005.1, Rsa1.0_00421.1_g00005.1, Rsa1.0_00435.1_g00003.1, Rsa1.0_00491.1_g00013.1, Rsa1.0_00492.1_g00006.1, Rsa1.0_00502.1_g00012.1, Rsa1.0_00543.1_g00015.1, Rsa1.0_00543.1_g00016.1, Rsa1.0_00546.1_g00005.1, Rsa1.0_00555.1_g00011.1, Rsa1.0_00590.1_g00003.1, Rsa1.0_00632.1_g00005.1, Rsa1.0_00657.1_g00002.1, Rsa1.0_00667.1_g00008.1, Rsa1.0_00707.1_g00003.1, Rsa1.0_00753.1_g00001.1, Rsa1.0_00753.1_g00002.1, Rsa1.0_00782.1_g00006.1, Rsa1.0_00782.1_g00007.1, Rsa1.0_00804.1_g00002.1,
Rsa1.0_00804.1_g00003.1, Rsa1.0_00876.1_g00012.1, Rsa1.0_00878.1_g00015.1, Rsa1.0_00878.1_g00025.1, Rsa1.0_00920.1_g00022.1, Rsa1.0_00931.1_g00007.1, Rsa1.0_00961.1_g00005.1, Rsa1.0_00978.1_g00014.1, Rsa1.0_01029.1_g00010.1, Rsa1.0_01053.1_g00006.1, Rsa1.0_01105.1_g00010.1, Rsa1.0_01204.1_g00009.1, Rsa1.0_01286.1_g00002.1, Rsa1.0_01334.1_g00009.1, Rsa1.0_01348.1_g00006.1, Rsa1.0_01376.1_g00005.1, Rsa1.0_01401.1_g00009.1, Rsa1.0_01411.1_g00008.1, Rsa1.0_01481.1_g00001.1, Rsa1.0_01536.1_g00004.1, Rsa1.0_01537.1_g00018.1, Rsa1.0_01539.1_g00002.1, Rsa1.0_01595.1_g00002.1, Rsa1.0_01603.1_g00003.1, Rsa1.0_01612.1_g00010.1,
Rsa1.0_01693.1_g00004.1, Rsa1.0_01770.1_g00007.1, Rsa1.0_01787.1_g00007.1, Rsa1.0_01867.1_g00005.1, Rsa1.0_01883.1_g00004.1, Rsa1.0_01931.1_g00005.1, Rsa1.0_01933.1_g00001.1, Rsa1.0_01984.1_g00002.1, Rsa1.0_02030.1_g00004.1, Rsa1.0_02152.1_g00001.1, Rsa1.0_02186.1_g00001.1, Rsa1.0_02562.1_g00002.1, Rsa1.0_02592.1_g00001.1, Rsa1.0_02710.1_g00005.1, Rsa1.0_02848.1_g00005.1, Rsa1.0_03032.1_g00006.1, Rsa1.0_03035.1_g00001.1, Rsa1.0_03070.1_g00004.1, Rsa1.0_03073.1_g00001.1, Rsa1.0_03259.1_g00003.1, Rsa1.0_03303.1_g00003.1, Rsa1.0_03316.1_g00002.1, Rsa1.0_03446.1_g00001.1, Rsa1.0_03474.1_g00002.1, Rsa1.0_03487.1_g00002.1,
Rsa1.0_03527.1_g00002.1, Rsa1.0_03561.1_g00005.1, Rsa1.0_03592.1_g00002.1, Rsa1.0_03592.1_g00003.1, Rsa1.0_03727.1_g00001.1, Rsa1.0_03843.1_g00002.1, Rsa1.0_03852.1_g00003.1, Rsa1.0_03944.1_g00003.1, Rsa1.0_04036.1_g00001.1, Rsa1.0_04107.1_g00004.1, Rsa1.0_04111.1_g00004.1, Rsa1.0_04198.1_g00003.1, Rsa1.0_04464.1_g00002.1, Rsa1.0_04695.1_g00002.1, Rsa1.0_04741.1_g00003.1, Rsa1.0_05030.1_g00002.1, Rsa1.0_05235.1_g00003.1, Rsa1.0_05282.1_g00004.1, Rsa1.0_05739.1_g00002.1, Rsa1.0_05995.1_g00001.1, Rsa1.0_06673.1_g00001.1

Regulon: Rsa1.0_03487.1_g00006.1 targets
